Pathway: Streptomycin biosynthesis - Methylobacterium currus
KEGG pathway mee00521
Organism: Methylobacterium currus (Prokaryotes > Bacteria > Alphaproteobacteria > Methylobacterium)
Projected from a reference pathway through KEGG orthologs, so not all of it need apply to this organism.
Class: Metabolism > Biosynthesis of other secondary metabolites

Streptomycin is an aminocyclitol-aminoglycoside antibiotic produced by Streptomyces griseus. Streptomycin consists of aminocyclitol (streptidine), 6-deoxyhexose (streptose), and N-methyl-L-glucosamine moieties, which are formed by independent biosynthetic pathways. All of the moieties are derived from D-glucose. The streptidine moiety is synthesized via myo-inositol, which is then oxidized at C-1 and transaminated to give scyllo-inosamine. After phosphorylation, the compound is transamidinated by arginine. The same procedure is repeated at the C-3 position. The streptose moiety is made from D-glucose via a dTDP-glucose pathway. The exact biosynthetic route for the N-methyl-L-glucosamine moiety is unknown, though the biosynthetic gene cluster have been proposed.

dTDP-L-Rha biosynthesis, Glc-1P => dTDP-L-Rha (module M00793, complete in this genome)
Step 1: D-Glucose 1-phosphate => dTDP-glucose. dTTP + D-Glucose 1-phosphate <=> Diphosphate + dTDP-glucose (R02328, EC 2.7.7.24). Catalysed by glucose-1-phosphate thymidylyltransferase: rfbA (DA075_15390).
Step 2: dTDP-glucose => dTDP-4-oxo-6-deoxy-D-glucose. dTDP-glucose <=> dTDP-4-oxo-6-deoxy-D-glucose + H2O (R06513, EC 4.2.1.46). Catalysed by dTDP-glucose 4,6-dehydratase: rfbB (DA075_15400).
Step 3: dTDP-4-oxo-6-deoxy-D-glucose <=> dTDP-4-dehydro-beta-L-rhamnose (R06514, EC 5.1.3.13). Catalysed by dTDP-4-dehydrorhamnose 3,5-epimerase: rfbC (DA075_15405).
Step 4: dTDP-4-dehydro-beta-L-rhamnose => dTDP-L-rhamnose. dTDP-L-rhamnose + NADP+ <=> dTDP-4-dehydro-beta-L-rhamnose + NADPH + H+ (R02777, EC 1.1.1.133). Catalysed by dTDP-4-dehydrorhamnose reductase: rfbD (DA075_15395).

Further reactions
  D-Glucose 1-phosphate <=> D-Glucose 6-phosphate (R08639, EC 5.4.2.2). Catalysed by phosphoglucomutase: DA075_21335.
  D-Glucose 6-phosphate <=> 1D-myo-Inositol 3-phosphate (R07324, EC 5.5.1.4). Catalysed by myo-inositol-1-phosphate synthase: DA075_24815.
  1D-myo-Inositol 3-phosphate => myo-Inositol. 1D-myo-Inositol 3-phosphate + H2O <=> myo-Inositol + Orthophosphate (R01187, EC 3.1.3.25). Catalysed by myo-inositol-1(or 4)-monophosphatase: DA075_04830, DA075_11015, DA075_25790, DA075_30360.
  D-Glucose => D-Glucose 6-phosphate. ATP + D-Glucose <=> ADP + D-Glucose 6-phosphate (R00299, EC 2.7.1.2). Catalysed by glucokinase: DA075_20520.

Modules complete in this genome
  dTDP-L-Rha biosynthesis, Glc-1P => dTDP-L-Rha (M00793)
